Purine metabolism in Xanthomonas phaseoli pv. manihotis str. CIO151
Subsystem of Xam_Biomass&Xanthan(completed_feb21)_model (davidoctaviobotero/Xpm_metabolic_model), a genome-scale metabolic model of Xanthomonas phaseoli pv. manihotis str. CIO151. It holds 12 reactions and 16 genes.
The model file names no subsystems; reactions are grouped by the subsystem or pathway that their identifiers have in BiGG, VMH, KEGG or MetaCyc, so a group may be only a fragment of its pathway.

1. ATP:adenylylsulfate 3'-phosphotransferase, chloroplast (AASPh), EC 2.7.1.25
   ADP C10H12N5O10P2 + H+ + 3'-Phosphoadenylyl sulfate <-> Adenosine 5'-phosphosulfate + ATP C10H12N5O13P3  (cytosol)
   Genes: 1185660.4.peg.3352

2. Adenylate cyclase, nucleus (ADECn), EC 4.6.1.1
   ATP C10H12N5O13P3 -> CAMP C10H11N5O6P + Diphosphate  (cytosol)
   Genes: (1185660.4.peg.247 or 1185660.4.peg.245 or 1185660.4.peg.178) or (1185660.4.peg.178 or 1185660.4.peg.245 or 1185660.4.peg.247)

3. ATP:dAMP phosphotransferase, chloroplast (ATDAMh), EC 2.7.4.11, 2.7.4.13, 2.7.4.3
   ADP C10H12N5O10P2 + DADP C10H12N5O9P2 <-> ATP C10H12N5O13P3 + DAMP C10H12N5O6P  (cytosol)
   Genes: 1185660.4.peg.3265 or 1185660.4.peg.1793

4. ATP:dGDP phosphotransferase, mitochondria (ATDGDm), EC 2.7.4.6
   ADP C10H12N5O10P2 + DGTP C10H12N5O13P3 <-> ATP C10H12N5O13P3 + DGDP C10H12N5O10P2  (cytosol)
   Genes: 1185660.4.peg.2232

5. ATP:GDP phosphotransferase, mitochondria (ATGDm), EC 2.7.4.6
   ATP C10H12N5O13P3 + GDP C10H12N5O11P2 -> ADP C10H12N5O10P2 + GTP C10H12N5O14P3  (cytosol)
   Genes: 1185660.4.peg.2232

6. Ribosylpyrimidine nucleosidase (GNNUC), EC 3.2.2.1, 3.2.2.8
   Guanine + D-Ribose <-> Guanosine + H2O  (cytosol)
   Genes: 1185660.4.peg.1160 or 1185660.4.peg.305 or 1185660.4.peg.3218

7. GMP:diphosphate 5-phospho-alpha-D-ribosyltransferase (GPAR), EC 2.4.2.22, 2.4.2.7, 2.4.2.8
   Guanine + 5-Phospho-alpha-D-ribose 1-diphosphate -> GMP C10H12N5O8P + Diphosphate  (cytosol)
   Genes: 1185660.4.peg.1567

8. GMP-5'-nucleotidase (GMP5N), EC 3.1.3.5
   GMP C10H12N5O8P + H2O -> Guanosine + Phosphate  (cytosol)
   Genes: 1185660.4.peg.1452

9. Hydroxyisourate hydrolase (HIUH), EC 3.5.2.17
   5-Hydroxyisourate + H2O -> 5-Hydroxy-2-oxo-4-ureido-2,5-dihydro-1H-imidazole-5-carboxylate + H+  (cytosol)
   Genes: 1185660.4.peg.2015

10. Nucleoside diphosphate kinase  ATPIDP (NDPK9), EC 2.7.4.6
   ATP C10H12N5O13P3 + IDP C10H11N4O11P2 <-> ADP C10H12N5O10P2 + ITP C10H11N4O14P3  (cytosol)
   Genes: 1185660.4.peg.2232

11. Phosphoribosylaminoimidazolesuccinocarboxamide synthase, chloroplast (PRAISh), EC 6.3.2.6
   5-amino-1-(5-phospho-D-ribosyl)imidazole-4-carboxylate + L-Aspartate + ATP C10H12N5O13P3 -> (S)-2-[5-Amino-1-(5-phospho-D-ribosyl)imidazole-4-carboxamido]succinate + ADP C10H12N5O10P2 + 2 H+ + Phosphate  (cytosol)
   Genes: 1185660.4.peg.444 or 1185660.4.peg.3171

12. Ureidoglycine aminohydrolase (UGAH), EC 3.5.3.9
   H2O + Ureidoglycine <-> Ammonium + (-)-Ureidoglycolate  (cytosol)
   Genes: 1185660.4.peg.2408

Genes: 1185660.4.peg.3352, 1185660.4.peg.247, 1185660.4.peg.245, 1185660.4.peg.178, 1185660.4.peg.3265, 1185660.4.peg.1793, 1185660.4.peg.2232, 1185660.4.peg.1452, 1185660.4.peg.1160, 1185660.4.peg.305, 1185660.4.peg.3218, 1185660.4.peg.1567, 1185660.4.peg.2015, 1185660.4.peg.444, 1185660.4.peg.3171, 1185660.4.peg.2408